Pfreii (Penicillium-GEMs): gliotoxin inactivation
Organism: Penicillium freii
3 reactions and 1 gene.
The model file names no subsystems; reactions are grouped by the subsystem or pathway that their identifiers have in BiGG, VMH, KEGG or MetaCyc, so a group may be only a fragment of its pathway.

1. no name RXN-16208 (RXN-16208)
   H+ (PROTON_CCO-CYTOSOL) + gliotoxin + NAD(P)H <-> NAD(P)+ + dithiolgliotoxin
   Genes: unknown gene

2. no name ENZRXN-23429 (RXN-16211)
   dithiolgliotoxin + S-adenosyl-L-methionine -> mono(methylthio)gliotoxin + S-adenosyl-L-homocysteine + H+ (PROTON_CCO-CYTOSOL)
   Genes: KUM65198.1

3. no name ENZRXN-23430 (RXN-16212)
   S-adenosyl-L-methionine + mono(methylthio)gliotoxin -> H+ (PROTON_CCO-CYTOSOL) + S-adenosyl-L-homocysteine + bis(methylthio)gliotoxin
   Genes: KUM65198.1